Organism: Marchantia polymorpha
Source: MapMan bin assignment (MapMan store resource 538)

Genes assigned to this bin (1):
- mapoly0001s0524

MapMan bin: RNA processing > RNA modification > snRNA maturation > DSP snRNA processing complex > component DSP4
Identifier: 16.2.3.1.4
Parent bin: RNA processing > RNA modification > snRNA maturation > DSP snRNA processing complex
